Lysine biosynthesis in Rhodoferax ferrireducens T118 DSM 15236

Genome GCF_000013605.1 (Betaproteobacteria); 11 of 12 orthologous groups present.

- MetL1, Aspartate kinase (COG0527; EC 2.7.2.4): RFER_RS06800 (WP_011463655.1, 422 aa)
- Asd, Aspartate-semialdehyde dehydrogenase (COG0136; EC 1.2.1.11): RFER_RS09075 (WP_041791810.1, 378 aa)
- DapA, 4-hydroxy-tetrahydrodipicolinate synthase (COG0329; EC 4.3.3.7): RFER_RS02260 (WP_011462778.1, 309 aa), RFER_RS05130 (WP_011463337.1, 309 aa), RFER_RS08285 (WP_011463934.1, 311 aa), RFER_RS10595 (WP_011464389.1, 297 aa)
- DapB, 4-hydroxy-tetrahydrodipicolinate reductase (COG0289; EC 1.17.1.8): RFER_RS03755 (WP_011463078.1, 271 aa)
- DapD, Tetrahydrodipicolinate N-succinyltransferase (COG2171; EC 2.3.1.117): RFER_RS10340 (WP_011464339.1, 274 aa)
- AbgB, N-acetyldiaminopimelate deacetylase (COG1473; EC 3.5.1.47): RFER_RS18330 (WP_011465881.1, 397 aa)
- DapF, Diaminopimelate epimerase (COG0253; EC 5.1.1.7): RFER_RS17445 (WP_011465716.1, 291 aa)
- LysA, Diaminopimelate decarboxylase (COG0019; EC 4.1.1.20): RFER_RS03485 (WP_011463024.1, 414 aa), RFER_RS14750 (WP_011465193.1, 433 aa)
- ARO8, 2-aminoadipate aminotransferase (COG1167; EC 2.6.1.39): RFER_RS01730 (WP_011462675.1, 495 aa), RFER_RS02935 (WP_011462915.1, 464 aa), RFER_RS13165 (WP_011464890.1, 395 aa), RFER_RS18930 (WP_011465988.1, 481 aa), RFER_RS18950 (WP_011465992.1, 420 aa)
- LysX, LysW-2-aminoadipate ligase (COG0189; EC 6.3.2.43): RFER_RS03815 (WP_011463088.1, 315 aa)
- Lys2b, 2-aminoadipate reductase (COG3320; EC 1.2.1.31): RFER_RS17865 (WP_011465794.1, 665 aa)
Not found in this genome: Saccharopine reductase (COG1748)
